Isomerases: intramolecular oxidoreductases (EC 5.3) in the metabolic network rhea_RHOBA of Rhodopirellula baltica (strain DSM 10527 / NCIMB 13988 / SH1)

- 1-(5-phosphoribosyl)-5-[(5-phosphoribosylamino)methylideneamino]imidazole-4-carboxamide isomerase: 1-(5-phospho-beta-D-ribosyl)-5-[(5-phospho-beta-D-ribosylamino)methylideneamino]imidazole-4-carboxamide <=> 5-[(5-phospho-1-deoxy-D-ribulos-1-ylimino)methylamino]-1-(5-phospho-beta-D-ribosyl)imidazole-4-carboxamide [generic compartment 1]. Genes: RB8080. EC 5.3.1.16
- L-rhamnose isomerase: L-rhamnulose <=> L-rhamnopyranose [generic compartment 1]. Genes: RB678. EC 5.3.1.14
- S-methyl-5-thioribose-1-phosphate isomerase: 5-(methylsulfanyl)-alpha-D-ribose 1-phosphate <=> 5-(methylsulfanyl)-D-ribulose 1-phosphate [generic compartment 1]. Genes: RB10264. EC 5.3.1.23
- xylose isomerase: alpha-D-xylulofuranose <=> alpha-D-xylose [generic compartment 1]. Genes: RB2658. EC 5.3.1.5
- triose-phosphate isomerase: D-glyceraldehyde 3-phosphate <=> dihydroxyacetone phosphate [generic compartment 1]. Genes: RB7095. EC 5.3.1.1
